Organism: Morganella morganii subsp. morganii KT
Category: Metabolite Pathway / Metabolic
Propagated by homology from SMP0290488

Summary:
The benzoate catabolism pathway is a key metabolic pathway that allows bacteria to utilize benzoate as a carbon source and involves the conversion of benzoate into intermediates that can enter the citric acid cycle. The benABCD operon responsible contains 4 genes benA, benB, benC, benD. The operon is activated by the benM gene which encodes for a transcriptional regulator and is outside of this operon. This operon is activated in the presence of benzoate, which binds to the transcriptional regulator, enhancing its ability to bind the promoter and facilitate RNA polymerase recruitment, thus initiating transcription. benA encodes benzoate 1,2-dioxygenase alpha subunit, which is part of the enzyme complex that catalyzes the initial dioxygenation of benzoate to form catechol which enters the catechil ortho-cleavage pathway and eventually feeds the TCA cycle. benB encodes benzoate 1,2-dioxygenase beta subunit, which works in conjunction with BenA to catalyze the same reaction. benC encodes a reductase that reduces NAD to NADH which is required in the BenAB complex for the dioxygenation reaction to form dihydrodiol. benD encodes cis-1,2-dihydroxycyclohexa-3,5-diene-1-carboxylate dehydrogenase, which converts the intermediate product (dihydrodiol) into catechol. Additionally, the operon is influenced by benK and benP which are also outside of the operon and encode for membrane transporters involved in the uptake of benzoate into the cell.

Proteins:
DNA-directed RNA polymerase subunit omega; Cysteine--tRNA ligase; Transporter; Reductase; Tryptophan synthase beta chain

Genes in the diagram:
benA, benB, benC, benD

Compounds and other labels in the diagram:
Benzoic acid; Carbon dioxide; Carboxylate; Catechol; cis,cis-Muconic acid; Diacetyl; Hydrogen Ion; NAD; NADH; Oxidized ferredoxin; Oxygen; Promoter; Protein; Reduced ferredoxin

Pathway: Benzoate Catabolism Pathway (benABCD Operon Activation) (SMP0536750)